Pyridoxal 5'-phosphate salvage in Legionella drozanskii LLAP-1

Class: Cofactor metabolism. Proteins placed by automatic annotation (unreviewed entries).

Sub-pathway: pyridoxal 5'-phosphate from pyridoxine 5'-phosphate
Step 1 of 1: pyridoxal 5'-phosphate synthase (EC 1.4.3.5). Genes: pdxH (Ldro_1535, A0A0W0SXD5)
  pyridoxine 5'-phosphate + O2 = pyridoxal 5'-phosphate + H2O2 [RHEA:15149]
  pyridoxamine 5'-phosphate + O2 + H2O = pyridoxal 5'-phosphate + H2O2 + NH4(+) [RHEA:15817]
